L-histidine biosynthesis in Anaerosacchariphilus polymeriproducens

Class: Amino-acid biosynthesis. Proteins placed by automatic annotation (unreviewed entries).

Sub-pathway: L-histidine from 5-phospho-alpha-D-ribose 1-diphosphate
Step 1 of 9: ATP phosphoribosyltransferase (EC 2.4.2.17). Genes: hisG (DWV06_11740, A0A371AU53)
  1-(5-phospho-beta-D-ribosyl)-ATP + diphosphate = 5-phospho-alpha-D-ribose 1-diphosphate + ATP [RHEA:18473]
Step 3 of 9: phosphoribosyl-AMP cyclohydrolase (EC 3.5.4.19); phosphoribosyl-ATP diphosphatase (EC 3.6.1.31). Genes: hisI (DWV06_11755, A0A371ATZ7)
  1-(5-phospho-beta-D-ribosyl)-5'-AMP + H2O = 1-(5-phospho-beta-D-ribosyl)-5-[(5-phospho-beta-D-ribosylamino)methylideneamino]imidazole-4-carboxamide [RHEA:20049]
  1-(5-phospho-beta-D-ribosyl)-ATP + H2O = 1-(5-phospho-beta-D-ribosyl)-5'-AMP + diphosphate + H(+) [RHEA:22828]
Step 5 of 9: imidazole glycerol-phosphate synthase (EC 4.3.2.10). Genes: hisF (DWV06_00635, A0A371AZX7)
  5-[(5-phospho-1-deoxy-D-ribulos-1-ylimino)methylamino]-1-(5-phospho-beta-D-ribosyl)imidazole-4-carboxamide + L-glutamine = D-erythro-1-(imidazol-4-yl)glycerol 3-phosphate + 5-amino-1-(5-phospho-beta-D-ribosyl)imidazole-4-carboxamide + L-glutamate + H(+) [RHEA:24793]
Step 5 of 9: imidazole glycerol-phosphate synthase (EC 4.3.2.10); glutaminase (EC 3.5.1.2). Genes: hisH (DWV06_00640, A0A371B041)
  5-[(5-phospho-1-deoxy-D-ribulos-1-ylimino)methylamino]-1-(5-phospho-beta-D-ribosyl)imidazole-4-carboxamide + L-glutamine = D-erythro-1-(imidazol-4-yl)glycerol 3-phosphate + 5-amino-1-(5-phospho-beta-D-ribosyl)imidazole-4-carboxamide + L-glutamate + H(+) [RHEA:24793]
  L-glutamine + H2O = L-glutamate + NH4(+) [RHEA:15889]
Step 6 of 9: imidazoleglycerol-phosphate dehydratase (EC 4.2.1.19). Genes: hisB (DWV06_11750, A0A371AU13)
  D-erythro-1-(imidazol-4-yl)glycerol 3-phosphate = 3-(imidazol-4-yl)-2-oxopropyl phosphate + H2O [RHEA:11040]
Step 7 of 9: histidinol-phosphate transaminase (EC 2.6.1.9). Genes: hisC (DWV06_06570, A0A371AWM0), hisC (DWV06_00730, A0A371AZM5)
  L-histidinol phosphate + 2-oxoglutarate = 3-(imidazol-4-yl)-2-oxopropyl phosphate + L-glutamate [RHEA:23744]
Step 8 of 9: histidinol-phosphatase (EC 3.1.3.15). Genes: DWV06_04685 (A0A371AXI7)
  L-histidinol phosphate + H2O = L-histidinol + phosphate [RHEA:14465]
Step 9 of 9: histidinol dehydrogenase (EC 1.1.1.23). Genes: hisD (DWV06_11745, A0A371ATY4)
  L-histidinol + 2 NAD(+) + H2O = L-histidine + 2 NADH + 3 H(+) [RHEA:20641]

Not placed at a step:
Other members. Genes: hisZ (DWV06_11735, A0A371AU00)
